EMBL GEMs Kosakonia cowanii 888 76: Starch and sucrose metabolism
Organism: Kosakonia cowanii 888 76
4 reactions and 3 genes.
The model file names no subsystems; reactions are grouped by the subsystem or pathway that their identifiers have in BiGG, VMH, KEGG or MetaCyc, so a group may be only a fragment of its pathway.

1. Beta-glucosidase (BGLA), EC 3.2.1.74
   H2O + Cellobiose → 2 D-Glucose  (cytosol)
   Genes: WP_054802871.1

2. Beta-fructofuranosidase (FFSD1r)
   H2O + Alpha,alpha'-Trehalose 6-phosphate → D-Fructose + D-Glucose 6-phosphate  (cytosol)
   Genes: WP_054803490.1

3. Maltose 6  phosphate glucosidase (MAL6PG), EC 3.2.1.122
   H2O + Maltose 6'-phosphate → D-Glucose 6-phosphate + D-Glucose  (cytosol)
   Genes: WP_054803490.1

4. Alpha,alpha-trehalase (TREHe), EC 3.2.1.28
   H2O + Trehalose → 2 D-Glucose  (extracellular space)
   Genes: WP_076769998.1